Organism: Callipepla squamata. Proteins placed by automatic annotation (unreviewed entries).

Sub-pathway: L-cysteine from L-homocysteine and L-serine
Step 1 of 2: cystathionine beta-synthase (EC 4.2.1.22). Genes: ASZ78_007611 (A0A226MTJ3), ASZ78_007612 (A0A226MTM8)
  L-homocysteine + L-serine = L,L-cystathionine + H2O [RHEA:10112]
Step 2 of 2: cystathionine gamma-lyase (EC 4.4.1.1); homocysteine desulfhydrase (EC 4.4.1.2). Genes: ASZ78_013863 (A0A226NGD4)
  L,L-cystathionine + H2O = 2-oxobutanoate + L-cysteine + NH4(+) [RHEA:14005]
  L-homocysteine + H2O = 2-oxobutanoate + hydrogen sulfide + NH4(+) + H(+) [RHEA:14501]
  L-cysteine + H2O = hydrogen sulfide + pyruvate + NH4(+) + H(+) [RHEA:24931]
  L-homoserine = 2-oxobutanoate + NH4(+) [RHEA:24923]
  L-selenocystathionine + H2O = L-selenocysteine + 2-oxobutanoate + NH4(+) [RHEA:31151]

Pathway: L-cysteine biosynthesis (amino-acid biosynthesis) in Callipepla squamata.
